A KEGG organism pathway
Organism: Candidatus Xiphinematobacter sp. Idaho Grape (Prokaryotes > Bacteria > Verrucomicrobiota > Xiphinematobacter)
Genes are placed on KEGG's reference pathway by orthology. The organism may not use every step.

[Reactions]
Geranylgeranyl diphosphate => Prephytoene diphosphate. 2 Geranylgeranyl diphosphate <=> Diphosphate + Prephytoene diphosphate (R02065, EC 2.5.1.32). Catalysed by 15-cis-phytoene synthase: crtB (AMD24_00687).
Prephytoene diphosphate => 15-cis-Phytoene. Prephytoene diphosphate <=> Diphosphate + 15-cis-Phytoene (R04218, EC 2.5.1.32). Catalysed by 15-cis-phytoene synthase: crtB.
Prephytoene diphosphate => 15-cis-Phytoene. Prephytoene diphosphate <=> all-trans-Phytoene + Diphosphate (R07270, EC 2.5.1.32). Catalysed by 15-cis-phytoene synthase: crtB.

The pathway described above: Carotenoid biosynthesis - Candidatus Xiphinematobacter sp. Idaho Grape
KEGG pathway xii00906
Class: Metabolism > Metabolism of terpenoids and polyketides
